Chorismate biosynthesis in Deinococcus radiodurans R1 = ATCC 13939 = DSM 20539

Class: Metabolic intermediate biosynthesis. Proteins placed by automatic annotation (unreviewed entries).

Sub-pathway: chorismate from D-erythrose 4-phosphate and phosphoenolpyruvate
Step 1 of 7: 3-deoxy-7-phosphoheptulonate synthase (EC 2.5.1.54). Genes: DR_1817 (Q9RTE8)
  D-erythrose 4-phosphate + phosphoenolpyruvate + H2O = 7-phospho-2-dehydro-3-deoxy-D-arabino-heptonate + phosphate [RHEA:14717]
Step 2 of 7: 3-dehydroquinate synthase (EC 4.2.3.4). Genes: aroB (DR_0777, Q9RW92)
  7-phospho-2-dehydro-3-deoxy-D-arabino-heptonate = 3-dehydroquinate + phosphate [RHEA:21968]
Step 4 of 7: shikimate dehydrogenase (NADP(+)) (EC 1.1.1.25). Genes: aroE (DR_1173, Q9RV57)
  shikimate + NADP(+) = 3-dehydroshikimate + NADPH + H(+) [RHEA:17737]
